Organism: Achromobacter arsenitoxydans SY8. Proteins placed by automatic annotation (unreviewed entries).

Other members. Genes: KYC_08735 (H0F4Q5)

Pathway: 3-chlorocatechol degradation (aromatic compound metabolism) in Achromobacter arsenitoxydans SY8.
